Pathway: Chlorocyclohexane and chlorobenzene degradation - Acidocella sp. MX-AZ03
KEGG pathway acim00361
Organism: Acidocella sp. MX-AZ03 (Prokaryotes > Bacteria > Alphaproteobacteria > Acidocella)
Derived from the reference map by orthology, which does not show that the pathway is active here.
Class: Metabolism > Xenobiotics biodegradation and metabolism

[Reactions]
- 2,5-Dichloro-carboxymethylenebut-2-en-4-olide => 2,5-Dichloro-4-oxohex-2-enedioate. 2,5-Dichloro-carboxymethylenebut-2-en-4-olide + H2O <=> 2,5-Dichloro-4-oxohex-2-enedioate (R06835, EC 3.1.1.45). Catalysed by carboxymethylenebutenolidase: GT370_13185.
- Chloroacetic acid => Glycolate. Chloroacetic acid + H2O <=> Glycolate + Hydrochloric acid (R05287, EC 3.8.1.2). Catalysed by 2-haloacid dehalogenase: GT370_00670.
- cis-2-Chloro-4-carboxymethylenebut-2-en-1,4-olide => 2-Chloromaleylacetate. cis-2-Chloro-4-carboxymethylenebut-2-en-1,4-olide + H2O <=> 2-Chloromaleylacetate (R05511, EC 3.1.1.45). Catalysed by carboxymethylenebutenolidase: GT370_13185.
- trans-4-Carboxymethylenebut-2-en-4-olide => 2-Maleylacetate. trans-4-Carboxymethylenebut-2-en-4-olide + H2O <=> 2-Maleylacetate (R06838, EC 3.1.1.45). Catalysed by carboxymethylenebutenolidase: GT370_13185.
- cis-4-Carboxymethylenebut-2-en-4-olide => 2-Maleylacetate. cis-4-Carboxymethylenebut-2-en-4-olide + H2O <=> 2-Maleylacetate (R03893, EC 3.1.1.45). Catalysed by carboxymethylenebutenolidase: GT370_13185.
- Protoanemonin => cis-Acetylacrylate. Protoanemonin + H2O <=> cis-Acetylacrylate (R05510, EC 3.1.1.45). Catalysed by carboxymethylenebutenolidase: GT370_13185.
- 2,3,5-Trichlorodienelactone => 2,3,5-Trichloromaleylacetate. 2,3,5-Trichlorodienelactone + H2O <=> 2,3,5-Trichloromaleylacetate (R09136, EC 3.1.1.45). Catalysed by carboxymethylenebutenolidase: GT370_13185.
